Reactions with no subsystem in Henningerozyma blattae (part 5 of 11)
Subsystem of Tetrapisispora_blattae (Yeast-Species-GEMs, models), a genome-scale metabolic model of Henningerozyma blattae. It holds 1863 reactions and 353 genes.

- 5-aminolevulinate [cytoplasm] <=> 5-aminolevulinate [mitochondrion]. 5-aminolevulinate transport, no gene assigned.
- 5-formyltetrahydrofolic acid + ATP => 5,10-methenyl-THF + ADP + phosphate in the mitochondrion. 5-formethyltetrahydrofolate cyclo-ligase, encoded by FAU1.
- 7,8-diaminononanoate [extracellular] <=> 7,8-diaminononanoate [cytoplasm]. 7,8-diaminononanoate transport, no gene assigned.
- O-acetylcarnitine [peroxisome] => O-acetylcarnitine [cytoplasm]. acetylcarnitine transport, no gene assigned.
- ADP [cytoplasm] <=> ADP [nucleus]. ADP transport, no gene assigned.
- ADP [cytoplasm] <=> ADP [endoplasmic reticulum]. ADP transport, no gene assigned.
- AMP [nucleus] <=> AMP [cytoplasm]. AMP transport, no gene assigned.
- ATP [cytoplasm] <=> ATP [nucleus]. ATP diffusion, no gene assigned.
- ATP [cytoplasm] <=> ATP [endoplasmic reticulum]. ATP transport, no gene assigned.
- CO2 + H2O <=> bicarbonate + H+ in the mitochondrion. bicarbonate formation, no gene assigned.
- CO2 + H2O <=> bicarbonate + H+ in the nucleus. bicarbonate formation, no gene assigned.
- bicarbonate [cytoplasm] <=> bicarbonate [nucleus]. bicarbonate transport, no gene assigned.
- CO2 + H2O <=> bicarbonate + H+ in the cytoplasm. bicarbonate formation, encoded by NCE103.
- CO2 + H2O <=> bicarbonate + H+ in the extracellular. bicarbonate formation, no gene assigned.
- ceramide-1 (C24) [Golgi] <=> ceramide-1 (C24) [endoplasmic reticulum]. ceramide transport, no gene assigned.
- ceramide-1 (C24) + H+ + NADPH + oxygen => ceramide-2' (C24) + H2O + NADP(+) in the endoplasmic reticulum. ceramide-1 hydroxylase (24C) (EC 1.-.-.-), encoded by SCS7.
- ceramide-2' (C24) [endoplasmic reticulum] <=> ceramide-2' (C24) [Golgi]. ceramide-2' (sphinganine:n-C24:0OH) transport, no gene assigned.
- ceramide-2' (C24) [Golgi] + 1-phosphatidyl-1D-myo-inositol (1-16:0, 2-16:1) [Golgi membrane] => inositol-P-ceramide B' (C24) [Golgi] + diglyceride (1-16:0, 2-16:1) [Golgi membrane]. IPC synthase (PI (1-16:0, 2-16:1) ceramide-2' (C24)) (EC 2.-.-.-), encoded by KEI1 and AUR1.
- inositol-P-ceramide B' (C24) [Golgi] => 0.910264 inositol-P-ceramide backbone [Golgi] + 0.284483 C18:0 chain [cytoplasm] + 0.368644 C24:0 chain [cytoplasm]. inositol-P-ceramide B' (C24) [Golgi] SLIME rxn, no gene assigned. NOTES: pseudo-reaction part of the SLIMEr formalism (PR #112); units in mg/gDWh
- inositol-P-ceramide backbone [Golgi] => inositol-P-ceramide backbone [cytoplasm]. inositol-P-ceramide transport, no gene assigned. NOTES: pseudo-reaction part of the SLIMEr formalism (PR #112); units in mg/gDWh
- inositol-P-ceramide B' (C24) [Golgi] <=> inositol-P-ceramide B' (C24) [endoplasmic reticulum]. IPC transport, no gene assigned.
- ceramide-2' (C24) [Golgi] + 1-phosphatidyl-1D-myo-inositol (1-16:1, 2-16:1) [Golgi membrane] => inositol-P-ceramide B' (C24) [Golgi] + diglyceride (1-16:1, 2-16:1) [Golgi membrane]. IPC synthase (PI (1-16:1, 2-16:1) ceramide-2' (C24)) (EC 2.-.-.-), encoded by KEI1 and AUR1.
- ceramide-2' (C24) [Golgi] + 1-phosphatidyl-1D-myo-inositol (1-18:0, 2-16:1) [Golgi membrane] => inositol-P-ceramide B' (C24) [Golgi] + diglyceride (1-18:0, 2-16:1) [Golgi membrane]. IPC synthase (PI (1-18:0, 2-16:1) ceramide-2' (C24)) (EC 2.-.-.-), encoded by KEI1 and AUR1.
- ceramide-2' (C24) [Golgi] + 1-phosphatidyl-1D-myo-inositol (1-18:1, 2-16:1) [Golgi membrane] => inositol-P-ceramide B' (C24) [Golgi] + diglyceride (1-18:1, 2-16:1) [Golgi membrane]. IPC synthase (PI (1-18:1, 2-16:1) ceramide-2' (C24)) (EC 2.-.-.-), encoded by KEI1 and AUR1.
- ceramide-2' (C24) [Golgi] + 1-phosphatidyl-1D-myo-inositol (1-16:0, 2-18:1) [Golgi membrane] => inositol-P-ceramide B' (C24) [Golgi] + diglyceride (1-16:0, 2-18:1) [Golgi membrane]. IPC synthase (PI (1-16:0, 2-18:1) ceramide-2' (C24)) (EC 2.-.-.-), encoded by KEI1 and AUR1.
- ceramide-2' (C24) [Golgi] + 1-phosphatidyl-1D-myo-inositol (1-16:1, 2-18:1) [Golgi membrane] => inositol-P-ceramide B' (C24) [Golgi] + diglyceride (1-16:1, 2-18:1) [Golgi membrane]. IPC synthase (PI (1-16:1, 2-18:1) ceramide-2' (C24)) (EC 2.-.-.-), encoded by KEI1 and AUR1.
- ceramide-2' (C24) [Golgi] + 1-phosphatidyl-1D-myo-inositol (1-18:0, 2-18:1) [Golgi membrane] => inositol-P-ceramide B' (C24) [Golgi] + diglyceride (1-18:0, 2-18:1) [Golgi membrane]. IPC synthase (PI (1-18:0, 2-18:1) ceramide-2' (C24)) (EC 2.-.-.-), encoded by KEI1 and AUR1.
- ceramide-2' (C24) [Golgi] + 1-phosphatidyl-1D-myo-inositol (1-18:1, 2-18:1) [Golgi membrane] => inositol-P-ceramide B' (C24) [Golgi] + diglyceride (1-18:1, 2-18:1) [Golgi membrane]. IPC synthase (PI (1-18:1, 2-18:1) ceramide-2' (C24)) (EC 2.-.-.-), encoded by KEI1 and AUR1.
- ceramide-2' (C24) [Golgi] => 0.668141 ceramide backbone [Golgi] + 0.284483 C18:0 chain [cytoplasm] + 0.368644 C24:0 chain [cytoplasm]. ceramide-2' (C24) [Golgi] SLIME rxn, no gene assigned. NOTES: pseudo-reaction part of the SLIMEr formalism (PR #112); units in mg/gDWh
- ceramide backbone [Golgi] => ceramide backbone [cytoplasm]. ceramide transport, no gene assigned. NOTES: pseudo-reaction part of the SLIMEr formalism (PR #112); units in mg/gDWh
- ceramide-2 (C24) [Golgi] <=> ceramide-2 (C24) [endoplasmic reticulum]. ceramide transport, no gene assigned.
- ceramide-2 (C24) + H+ + NADPH + oxygen => ceramide-3 (C24) + H2O + NADP(+) in the endoplasmic reticulum. ceramide-3 synthase (24C) (EC 1.-.-.-), encoded by SCS7.
- ceramide-3 (C24) + H+ + NADPH + oxygen => ceramide-4 (C24) + H2O + NADP(+) in the endoplasmic reticulum. ceramide-4 synthase (24C) (EC 1.-.-.-), encoded by SCS7.
- ceramide-4 (C24) [Golgi] <=> ceramide-4 (C24) [endoplasmic reticulum]. ceramide transport, no gene assigned.
- ceramide-3 (C24) [endoplasmic reticulum] <=> ceramide-3 (C24) [Golgi]. ceramide-3 (Phytosphingosine:n-C24:0OH) transport, no gene assigned.
- ceramide-3 (C24) [Golgi] + 1-phosphatidyl-1D-myo-inositol (1-16:0, 2-16:1) [Golgi membrane] => inositol-P-ceramide C (C24) [Golgi] + diglyceride (1-16:0, 2-16:1) [Golgi membrane]. IPC synthase (PI (1-16:0, 2-16:1) ceramide-3 (C24)) (EC 2.-.-.-), encoded by KEI1 and AUR1.
- inositol-P-ceramide C (C24) [Golgi] => 0.926263 inositol-P-ceramide backbone [Golgi] + 0.284483 C18:0 chain [cytoplasm] + 0.368644 C24:0 chain [cytoplasm]. inositol-P-ceramide C (C24) [Golgi] SLIME rxn, no gene assigned. NOTES: pseudo-reaction part of the SLIMEr formalism (PR #112); units in mg/gDWh
- inositol-P-ceramide C (C24) [Golgi] <=> inositol-P-ceramide C (C24) [endoplasmic reticulum]. IPC transport, no gene assigned.
- ceramide-3 (C24) [Golgi] + 1-phosphatidyl-1D-myo-inositol (1-16:1, 2-16:1) [Golgi membrane] => inositol-P-ceramide C (C24) [Golgi] + diglyceride (1-16:1, 2-16:1) [Golgi membrane]. IPC synthase (PI (1-16:1, 2-16:1) ceramide-3 (C24)) (EC 2.-.-.-), encoded by KEI1 and AUR1.
- ceramide-3 (C24) [Golgi] + 1-phosphatidyl-1D-myo-inositol (1-18:0, 2-16:1) [Golgi membrane] => inositol-P-ceramide C (C24) [Golgi] + diglyceride (1-18:0, 2-16:1) [Golgi membrane]. IPC synthase (PI (1-18:0, 2-16:1) ceramide-3 (C24)) (EC 2.-.-.-), encoded by KEI1 and AUR1.
- ceramide-3 (C24) [Golgi] + 1-phosphatidyl-1D-myo-inositol (1-18:1, 2-16:1) [Golgi membrane] => inositol-P-ceramide C (C24) [Golgi] + diglyceride (1-18:1, 2-16:1) [Golgi membrane]. IPC synthase (PI (1-18:1, 2-16:1) ceramide-3 (C24)) (EC 2.-.-.-), encoded by KEI1 and AUR1.
- ceramide-3 (C24) [Golgi] + 1-phosphatidyl-1D-myo-inositol (1-16:0, 2-18:1) [Golgi membrane] => inositol-P-ceramide C (C24) [Golgi] + diglyceride (1-16:0, 2-18:1) [Golgi membrane]. IPC synthase (PI (1-16:0, 2-18:1) ceramide-3 (C24)) (EC 2.-.-.-), encoded by KEI1 and AUR1.
- ceramide-3 (C24) [Golgi] + 1-phosphatidyl-1D-myo-inositol (1-16:1, 2-18:1) [Golgi membrane] => inositol-P-ceramide C (C24) [Golgi] + diglyceride (1-16:1, 2-18:1) [Golgi membrane]. IPC synthase (PI (1-16:1, 2-18:1) ceramide-3 (C24)) (EC 2.-.-.-), encoded by KEI1 and AUR1.
- ceramide-3 (C24) [Golgi] + 1-phosphatidyl-1D-myo-inositol (1-18:0, 2-18:1) [Golgi membrane] => inositol-P-ceramide C (C24) [Golgi] + diglyceride (1-18:0, 2-18:1) [Golgi membrane]. IPC synthase (PI (1-18:0, 2-18:1) ceramide-3 (C24)) (EC 2.-.-.-), encoded by KEI1 and AUR1.
- ceramide-3 (C24) [Golgi] + 1-phosphatidyl-1D-myo-inositol (1-18:1, 2-18:1) [Golgi membrane] => inositol-P-ceramide C (C24) [Golgi] + diglyceride (1-18:1, 2-18:1) [Golgi membrane]. IPC synthase (PI (1-18:1, 2-18:1) ceramide-3 (C24)) (EC 2.-.-.-), encoded by KEI1 and AUR1.
- ceramide-3 (C24) [Golgi] => 0.684141 ceramide backbone [Golgi] + 0.284483 C18:0 chain [cytoplasm] + 0.368644 C24:0 chain [cytoplasm]. ceramide-3 (C24) [Golgi] SLIME rxn, no gene assigned. NOTES: pseudo-reaction part of the SLIMEr formalism (PR #112); units in mg/gDWh
- ceramide-1 (C26) [Golgi] <=> ceramide-1 (C26) [endoplasmic reticulum]. ceramide transport, no gene assigned.
- ceramide-1 (C26) + H+ + NADPH + oxygen => ceramide-2' (C26) + H2O + NADP(+) in the endoplasmic reticulum. ceramide-1 hydroxylase (26C) (EC 1.-.-.-), encoded by SCS7.
- ceramide-2' (C26) [endoplasmic reticulum] <=> ceramide-2' (C26) [Golgi]. ceramide-2' (sphinganine:n-C26:0OH) transport, no gene assigned.
- ceramide-2' (C26) [Golgi] + 1-phosphatidyl-1D-myo-inositol (1-16:0, 2-16:1) [Golgi membrane] => inositol-P-ceramide B' (C26) [Golgi] + diglyceride (1-16:0, 2-16:1) [Golgi membrane]. IPC synthase (PI (1-16:0, 2-16:1) ceramide-2' (C26)) (EC 2.-.-.-), encoded by KEI1 and AUR1.
- inositol-P-ceramide B' (C26) [Golgi] => 0.938317 inositol-P-ceramide backbone [Golgi] + 0.284483 C18:0 chain [cytoplasm] + 0.396698 C26:0 chain [cytoplasm]. inositol-P-ceramide B' (C26) [Golgi] SLIME rxn, no gene assigned. NOTES: pseudo-reaction part of the SLIMEr formalism (PR #112); units in mg/gDWh
- inositol-P-ceramide B' (C26) [Golgi] <=> inositol-P-ceramide B' (C26) [endoplasmic reticulum]. IPC transport, no gene assigned.
- ceramide-2' (C26) [Golgi] + 1-phosphatidyl-1D-myo-inositol (1-16:1, 2-16:1) [Golgi membrane] => inositol-P-ceramide B' (C26) [Golgi] + diglyceride (1-16:1, 2-16:1) [Golgi membrane]. IPC synthase (PI (1-16:1, 2-16:1) ceramide-2' (C26)) (EC 2.-.-.-), encoded by KEI1 and AUR1.
- ceramide-2' (C26) [Golgi] + 1-phosphatidyl-1D-myo-inositol (1-18:0, 2-16:1) [Golgi membrane] => inositol-P-ceramide B' (C26) [Golgi] + diglyceride (1-18:0, 2-16:1) [Golgi membrane]. IPC synthase (PI (1-18:0, 2-16:1) ceramide-2' (C26)) (EC 2.-.-.-), encoded by KEI1 and AUR1.
- ceramide-2' (C26) [Golgi] + 1-phosphatidyl-1D-myo-inositol (1-18:1, 2-16:1) [Golgi membrane] => inositol-P-ceramide B' (C26) [Golgi] + diglyceride (1-18:1, 2-16:1) [Golgi membrane]. IPC synthase (PI (1-18:1, 2-16:1) ceramide-2' (C26)) (EC 2.-.-.-), encoded by KEI1 and AUR1.
- ceramide-2' (C26) [Golgi] + 1-phosphatidyl-1D-myo-inositol (1-16:0, 2-18:1) [Golgi membrane] => inositol-P-ceramide B' (C26) [Golgi] + diglyceride (1-16:0, 2-18:1) [Golgi membrane]. IPC synthase (PI (1-16:0, 2-18:1) ceramide-2' (C26)) (EC 2.-.-.-), encoded by KEI1 and AUR1.
- ceramide-2' (C26) [Golgi] + 1-phosphatidyl-1D-myo-inositol (1-16:1, 2-18:1) [Golgi membrane] => inositol-P-ceramide B' (C26) [Golgi] + diglyceride (1-16:1, 2-18:1) [Golgi membrane]. IPC synthase (PI (1-16:1, 2-18:1) ceramide-2' (C26)) (EC 2.-.-.-), encoded by KEI1 and AUR1.
- ceramide-2' (C26) [Golgi] + 1-phosphatidyl-1D-myo-inositol (1-18:0, 2-18:1) [Golgi membrane] => inositol-P-ceramide B' (C26) [Golgi] + diglyceride (1-18:0, 2-18:1) [Golgi membrane]. IPC synthase (PI (1-18:0, 2-18:1) ceramide-2' (C26)) (EC 2.-.-.-), encoded by KEI1 and AUR1.
- ceramide-2' (C26) [Golgi] + 1-phosphatidyl-1D-myo-inositol (1-18:1, 2-18:1) [Golgi membrane] => inositol-P-ceramide B' (C26) [Golgi] + diglyceride (1-18:1, 2-18:1) [Golgi membrane]. IPC synthase (PI (1-18:1, 2-18:1) ceramide-2' (C26)) (EC 2.-.-.-), encoded by KEI1 and AUR1.
- ceramide-2' (C26) [Golgi] => 0.696195 ceramide backbone [Golgi] + 0.284483 C18:0 chain [cytoplasm] + 0.396698 C26:0 chain [cytoplasm]. ceramide-2' (C26) [Golgi] SLIME rxn, no gene assigned. NOTES: pseudo-reaction part of the SLIMEr formalism (PR #112); units in mg/gDWh
- ceramide-2 (C26) [Golgi] <=> ceramide-2 (C26) [endoplasmic reticulum]. ceramide transport, no gene assigned.
- ceramide-2 (C26) + H+ + NADPH + oxygen => ceramide-3 (C26) + H2O + NADP(+) in the endoplasmic reticulum. ceramide-3 synthase (26C) (EC 1.-.-.-), encoded by SCS7.
- ceramide-3 (C26) + H+ + NADPH + oxygen => ceramide-4 (C26) + H2O + NADP(+) in the endoplasmic reticulum. ceramide-4 synthase (26C) (EC 1.-.-.-), encoded by SCS7.
- ceramide-4 (C26) [Golgi] <=> ceramide-4 (C26) [endoplasmic reticulum]. ceramide transport, no gene assigned.
- ceramide-3 (C26) [endoplasmic reticulum] <=> ceramide-3 (C26) [Golgi]. ceramide-3 (Phytosphingosine:n-C26:0OH) transport, no gene assigned.
- ceramide-3 (C26) [Golgi] + 1-phosphatidyl-1D-myo-inositol (1-16:0, 2-16:1) [Golgi membrane] => inositol-P-ceramide C (C26) [Golgi] + diglyceride (1-16:0, 2-16:1) [Golgi membrane]. IPC synthase (PI (1-16:0, 2-16:1) ceramide-3 (C26)) (EC 2.-.-.-), encoded by KEI1 and AUR1.
- inositol-P-ceramide C (C26) [Golgi] => 0.954317 inositol-P-ceramide backbone [Golgi] + 0.284483 C18:0 chain [cytoplasm] + 0.396698 C26:0 chain [cytoplasm]. inositol-P-ceramide C (C26) [Golgi] SLIME rxn, no gene assigned. NOTES: pseudo-reaction part of the SLIMEr formalism (PR #112); units in mg/gDWh
- inositol-P-ceramide C (C26) [Golgi] <=> inositol-P-ceramide C (C26) [endoplasmic reticulum]. IPC transport, no gene assigned.
- ceramide-3 (C26) [Golgi] + 1-phosphatidyl-1D-myo-inositol (1-16:1, 2-16:1) [Golgi membrane] => inositol-P-ceramide C (C26) [Golgi] + diglyceride (1-16:1, 2-16:1) [Golgi membrane]. IPC synthase (PI (1-16:1, 2-16:1) ceramide-3 (C26)) (EC 2.-.-.-), encoded by KEI1 and AUR1.
- ceramide-3 (C26) [Golgi] + 1-phosphatidyl-1D-myo-inositol (1-18:0, 2-16:1) [Golgi membrane] => inositol-P-ceramide C (C26) [Golgi] + diglyceride (1-18:0, 2-16:1) [Golgi membrane]. IPC synthase (PI (1-18:0, 2-16:1) ceramide-3 (C26)) (EC 2.-.-.-), encoded by KEI1 and AUR1.
- ceramide-3 (C26) [Golgi] + 1-phosphatidyl-1D-myo-inositol (1-18:1, 2-16:1) [Golgi membrane] => inositol-P-ceramide C (C26) [Golgi] + diglyceride (1-18:1, 2-16:1) [Golgi membrane]. IPC synthase (PI (1-18:1, 2-16:1) ceramide-3 (C26)) (EC 2.-.-.-), encoded by KEI1 and AUR1.
- ceramide-3 (C26) [Golgi] + 1-phosphatidyl-1D-myo-inositol (1-16:0, 2-18:1) [Golgi membrane] => inositol-P-ceramide C (C26) [Golgi] + diglyceride (1-16:0, 2-18:1) [Golgi membrane]. IPC synthase (PI (1-16:0, 2-18:1) ceramide-3 (C26)) (EC 2.-.-.-), encoded by KEI1 and AUR1.
- ceramide-3 (C26) [Golgi] + 1-phosphatidyl-1D-myo-inositol (1-16:1, 2-18:1) [Golgi membrane] => inositol-P-ceramide C (C26) [Golgi] + diglyceride (1-16:1, 2-18:1) [Golgi membrane]. IPC synthase (PI (1-16:1, 2-18:1) ceramide-3 (C26)) (EC 2.-.-.-), encoded by KEI1 and AUR1.
- ceramide-3 (C26) [Golgi] + 1-phosphatidyl-1D-myo-inositol (1-18:0, 2-18:1) [Golgi membrane] => inositol-P-ceramide C (C26) [Golgi] + diglyceride (1-18:0, 2-18:1) [Golgi membrane]. IPC synthase (PI (1-18:0, 2-18:1) ceramide-3 (C26)) (EC 2.-.-.-), encoded by KEI1 and AUR1.
- ceramide-3 (C26) [Golgi] + 1-phosphatidyl-1D-myo-inositol (1-18:1, 2-18:1) [Golgi membrane] => inositol-P-ceramide C (C26) [Golgi] + diglyceride (1-18:1, 2-18:1) [Golgi membrane]. IPC synthase (PI (1-18:1, 2-18:1) ceramide-3 (C26)) (EC 2.-.-.-), encoded by KEI1 and AUR1.
- ceramide-3 (C26) [Golgi] => 0.712194 ceramide backbone [Golgi] + 0.284483 C18:0 chain [cytoplasm] + 0.396698 C26:0 chain [cytoplasm]. ceramide-3 (C26) [Golgi] SLIME rxn, no gene assigned. NOTES: pseudo-reaction part of the SLIMEr formalism (PR #112); units in mg/gDWh
- chorismate => 4-hydroxybenzoate + pyruvate in the cytoplasm. chorismate pyruvate lyase, no gene assigned.
- CMP + H2O => cytosine + ribose-5-phosphate in the cytoplasm. CMP nucleosidase, no gene assigned.
- CO2 [cytoplasm] <=> CO2 [endoplasmic reticulum]. CO2 transport, no gene assigned.
- CO2 [nucleus] <=> CO2 [cytoplasm]. CO2 transport, no gene assigned.
- CO2 [cytoplasm] <=> CO2 [peroxisome]. CO2 transport, no gene assigned.
- CO2 [cytoplasm] <=> CO2 [mitochondrion]. CO2 transport, no gene assigned.
- CO2 [cytoplasm] <=> CO2 [extracellular]. CO2 transport, no gene assigned.
- CoA [cytoplasm] <=> CoA [endoplasmic reticulum]. coenzyme A transport, no gene assigned.
- CoA [cytoplasm] <=> CoA [nucleus]. coenzyme A transport, no gene assigned.
- CoA [peroxisome] <=> CoA [cytoplasm]. coenzyme A transport, no gene assigned.
- ATP + CMP => ADP + CDP in the cytoplasm. cytidylate kinase (CMP), no gene assigned.
- CDP [cytoplasm] <=> CDP [nucleus]. CDP transport, no gene assigned.
- CDP [cytoplasm] <=> CDP [endoplasmic reticulum membrane]. CDP transport, cytoplasm-ER membrane, no gene assigned.
- ATP + dCMP <=> ADP + dCDP in the cytoplasm. cytidylate kinase (dCMP), no gene assigned.
- dCDP [cytoplasm] <=> dCDP [nucleus]. dCDP transport, no gene assigned.
- D-arabinose [extracellular] <=> D-arabinose [cytoplasm]. D-arabinose transport, encoded by Tetrapisispora_blattae@Seq_1400 or HXT7 or HXT4.
- D-arabinose + H+ + NADPH => NADP(+) + D-arabinitol in the cytoplasm. arabinose reductase (D-arabinose), no gene assigned. NOTES: added after the Biolog update (PR #149); D-arabinose_C Source
- NAD + D-arabinitol => D-xylulose + H+ + NADH in the cytoplasm. D-arabinitol:NAT 4-oxidoreductase (EC 1.1.1.11), no gene assigned. NOTES: added after the Biolog update (PR #149); rhea:17921;D-arabinose_C Source
- D-erythrose 4-phosphate [cytoplasm] <=> D-erythrose 4-phosphate [mitochondrion]. D-erythrose 4-phosphate transport, no gene assigned.
- alpha-D-glucosamine 6-phosphate [extracellular] <=> alpha-D-glucosamine 6-phosphate [cytoplasm]. D-glucosamine 6-phosphate uniport, no gene assigned.
- alpha-D-glucosamine 6-phosphate + H2O => ammonium + D-fructose 6-phosphate in the cytoplasm. glucosamine-6-phosphate deaminase, no gene assigned.
- D-tagatofuranose 6-phosphate <=> D-fructose 6-phosphate in the cytoplasm. D-tagatose 6-phosphate 4-epimerase, no gene assigned. NOTES: added after the Biolog update (PR #149); D-tagatose_C Source
- D-glucitol [extracellular] <=> D-glucitol [cytoplasm]. D-sorbitol transport, encoded by HXT15 or HXT13 or HXT16 or HXT17.
- D-xylose [extracellular] <=> D-xylose [cytoplasm]. D-xylose transport, encoded by Tetrapisispora_blattae@Seq_1400 or HXT4.
- ATP + H+ + H2O => ammonium + ITP in the cytoplasm. ATP deamination, no gene assigned.
- ADP + H+ + H2O => ammonium + IDP in the cytoplasm. ADP deamination, no gene assigned.
- deamido-NAD(+) [cytoplasm] <=> deamido-NAD(+) [nucleus]. deamino-NAD+ diffusion, no gene assigned.
- 2'-deoxyadenosine [extracellular] => 2'-deoxyadenosine [cytoplasm]. deoxyadenosine transport, no gene assigned.
- deoxycytidine [extracellular] => deoxycytidine [cytoplasm]. deoxycytidine transport, no gene assigned.
- 2'-deoxyguanosine [extracellular] => 2'-deoxyguanosine [cytoplasm]. deoxyguanosine transport, no gene assigned.
- 2'-deoxyinosine [extracellular] => 2'-deoxyinosine [cytoplasm]. deoxyinosine transport, no gene assigned.
- 2'-deoxyuridine [extracellular] => 2'-deoxyuridine [cytoplasm]. deoxyuridine transport, encoded by FUI1.
- 2'-deoxyuridine + ATP => ADP + dUMP + H+ in the cytoplasm. deoxyuridine kinase (ATP:deoxyuridine), no gene assigned.
- dUMP + H2O => 2'-deoxyuridine + phosphate in the cytoplasm. 5'-nucleotidase (dUMP), no gene assigned.
- dUMP [cytoplasm] <=> dUMP [nucleus]. dUMP transport, no gene assigned.
- 3'-dephospho-CoA + ATP => ADP + CoA + H+ in the cytoplasm. dephospho-CoA kinase, no gene assigned.
- dihydrofolic acid [cytoplasm] <=> dihydrofolic acid [mitochondrion]. dihydrofolate transport, no gene assigned.
- 7,8-dihydroneopterin 3'-triphosphate + H2O => 7,8-dihydroneopterin 3'-phosphate + diphosphate + H+ in the cytoplasm. dihydroneopterin triphosphate pyrophosphatase, no gene assigned.
- 7,8-dihydroneopterin 3'-phosphate + H2O => 7,8-dihydroneopterin + phosphate in the cytoplasm. dihydroneopterin monophosphate dephosphorylase (EC 3.6.-.-), encoded by GET3.
- 7,8-dihydroneopterin [cytoplasm] <=> 7,8-dihydroneopterin [mitochondrion]. dhnpt transport, no gene assigned.
- 7,8-dihydropteroate [cytoplasm] <=> 7,8-dihydropteroate [mitochondrion]. dihydropteroate transport, no gene assigned.
- dihydroxyacetone phosphate [mitochondrion] <=> dihydroxyacetone phosphate [cytoplasm]. dihydroxyacetone phosphate transport, no gene assigned.
- dihydroxyacetone phosphate => methylglyoxal + phosphate in the cytoplasm. methylglyoxal synthase, no gene assigned.
- (R)-lactate + H+ <=> H2O + methylglyoxal in the cytoplasm. (R)-lactate hydro-lyase (EC 4.2.1.130), encoded by HSP31 or SNO4 or HSP33 or HSP32. NOTES: added after new annotation (PR #142)
- dihydroxyacetone phosphate [cytoplasm] <=> dihydroxyacetone phosphate [endoplasmic reticulum membrane]. dihydroxyacetone phosphate transport, cytoplasm-ER membrane, no gene assigned.
- dihydroxyacetone phosphate [cytoplasm] <=> dihydroxyacetone phosphate [lipid particle]. dihydroxyacetone phosphate transport, cytoplasm-lipid particle, no gene assigned.
- diphosphate [cytoplasm] <=> diphosphate [peroxisome]. diphosphate transport, no gene assigned.
- dolichyl phosphate [cytoplasm] <=> dolichyl phosphate [endoplasmic reticulum]. dolichol phosphate transport, no gene assigned.
- H2O + Dolichyl diphosphate <=> dolichyl phosphate + phosphate in the endoplasmic reticulum. Dolichyl-diphosphate phosphohydrolase (EC 3.6.1.43), encoded by CAX4. NOTES: added after new annotation (PR #142)
- Dolichyl beta-D-glucosyl phosphate + G10599 <=> dolichyl phosphate + H+ + G00008 in the endoplasmic reticulum. dolichyl beta-D-glucosyl phosphate:D-Glc-alpha-(1->3)-D-Glc-alpha-(1->3)-D-Man-alpha-(1->2)-D-Man-alpha-(1->2)-D-Man-alpha-(1->3)-[D-Man-alpha-(1->2)-D-Man-alpha-(1->3)-[D-Man-alpha-(1->2)-D-Man-alpha-(1->6)]-D-Man-alpha-(1->6)]-D-Man-beta-(1->4)-D-GlcNAc-beta-(1->4)-D-GlcNAc-diphosphodolichol alpha-1,2-glucosyltransferase (EC 2.4.1.256), encoded by DIE2. NOTES: added after new annotation (PR #142)
- dolichyl D-mannosyl phosphate + G10595 <=> dolichyl phosphate + H+ + G10596 in the endoplasmic reticulum. Alpha-1,2-mannosyltransferase ALG9 (EC 2.4.1.259) (EC 2.4.1.261) (Asparagine-linked glycosylation protein 9) (Dol-P-Man:Man(6)GlcNAc(2)-PP-Dol alpha-1,2-mannosyltransferase) (Dol-P-Man:Man(8)GlcNAc(2)-PP-Dol alpha-1,2-mannosyltransferase), encoded by ALG9. NOTES: added after new annotation (PR #142)
- dolichyl D-mannosyl phosphate + G10597 <=> dolichyl phosphate + G00007 in the endoplasmic reticulum. Alpha-1,2-mannosyltransferase ALG9 (EC 2.4.1.259) (EC 2.4.1.261) (Asparagine-linked glycosylation protein 9) (Dol-P-Man:Man(6)GlcNAc(2)-PP-Dol alpha-1,2-mannosyltransferase) (Dol-P-Man:Man(8)GlcNAc(2)-PP-Dol alpha-1,2-mannosyltransferase), encoded by ALG9. NOTES: added after new annotation (PR #142)
- dolichyl D-mannosyl phosphate + G10596 <=> dolichyl phosphate + G10597 in the endoplasmic reticulum. Dol-P-Man:Man(7)GlcNAc(2)-PP-Dol alpha-1,6-mannosyltransferase (EC 2.4.1.260) (Asparagine-linked glycosylation protein 12) (Dolichyl-P-Man:Man(7)GlcNAc(2)-PP-dolichyl-alpha-1,6-mannosyltransferase) (Extracellular mutant protein 39) (Mannosyltransferase ALG12), encoded by ALG12. NOTES: added after new annotation (PR #142)
- Dolichyl beta-D-glucosyl phosphate + G00007 <=> dolichyl phosphate + H+ + G10598 in the endoplasmic reticulum. dolichyl beta-D-glucosyl phosphate:D-Man-alpha-(1->2)-D-Man-alpha-(1->2)-D-Man-alpha-(1->3)-[D-Man-alpha-(1->2)-D-Man-alpha-(1->3)-[D-Man-alpha-(1->2)-D-Man-alpha-(1->6)]-D-Man-alpha-(1->6)]-D-Man-beta-(1->4)-D-GlcNAc-beta-(1->4)-D-GlcNAc-diphosphodolichol alpha-1,3-glucosyltransferase (EC 2.4.1.267), encoded by ALG6. NOTES: added after new annotation (PR #142)
- Dolichyl beta-D-glucosyl phosphate + G10598 <=> dolichyl phosphate + H+ + G10599 in the endoplasmic reticulum. dolichyl beta-D-glucosyl phosphate:D-Glc-alpha-(1->3)-D-Man-alpha-(1->2)-D-Man-alpha-(1->2)-D-Man-alpha-(1->3)-[D-Man-alpha-(1->2)-D-Man-alpha-(1->3)-[D-Man-alpha-(1->2)-D-Man-alpha-(1->6)]-D-Man-alpha-(1->6)]-D-Man-beta-(1->4)-D-GlcNAc-beta-(1->4)-D-GlcNAc-diphosphodolichol alpha-1,3-glucosyltransferase (EC 2.4.1.265), encoded by ALG8. NOTES: added after new annotation (PR #142)
- dolichyl phosphate + UDP-D-glucose <=> UDP + Dolichyl beta-D-glucosyl phosphate in the endoplasmic reticulum. UDPglucose:dolichyl-phosphate beta-D-glucosyltransferase (EC 2.4.1.117), encoded by ALG5. NOTES: added after new annotation (PR #142)
- Protein asparagine + G00008 <=> H+ + Dolichyl diphosphate + G00009 in the endoplasmic reticulum. Dolichyl-diphosphooligosaccharide--protein glycosyltransferase subunit STT3 (Oligosaccharyl transferase subunit STT3) (EC 2.4.99.18), encoded by STT3. NOTES: added after new annotation (PR #142)
- H2O + G00009 <=> G00171 + D-glucose in the endoplasmic reticulum. Mannosyl-oligosaccharide glucosidase (EC 3.2.1.106) (Processing A-glucosidase I) (Glucosidase I), encoded by CWH41. NOTES: added after new annotation (PR #142)
- H2O + G00171 <=> D-glucose + G00010 in the endoplasmic reticulum. Glucosidase 2 subunit alpha (EC 3.2.1.84) (Alpha-glucosidase II subunit alpha) (Glucosidase II subunit alpha) (Reversal of TOR2 lethality protein 2), encoded by ROT2. NOTES: added after new annotation (PR #142)
- H2O + G00010 <=> D-glucose + G00011 in the endoplasmic reticulum. Glucosidase 2 subunit alpha (EC 3.2.1.84) (Alpha-glucosidase II subunit alpha) (Glucosidase II subunit alpha) (Reversal of TOR2 lethality protein 2), encoded by ROT2. NOTES: added after new annotation (PR #142)
- 4 H2O + G00011 <=> G00012 + 4 D-mannose in the endoplasmic reticulum. Endoplasmic reticulum mannosyl-oligosaccharide 1,2-alpha-mannosidase (EC 3.2.1.113) (ER alpha-1,2-mannosidase) (Man(9)-alpha-mannosidase) (EC 3.2.1.-), encoded by MNS1 or MNL2. NOTES: added after new annotation (PR #142)
- H2O + G00011 <=> G10694 + D-mannose in the endoplasmic reticulum. alpha 1,2-mannosyloligosaccharide alpha-D-mannohydrolase (EC 3.2.1.113, 3.2.1.-), encoded by MNS1 or MNL2. NOTES: added after new annotation (PR #142)
- GDP-alpha-D-mannose + G10694 <=> H+ + GDP + G01813 in the endoplasmic reticulum. Initiation-specific alpha-1,6-mannosyltransferase (EC 2.4.1.232) (Outer chain elongation protein 1), encoded by OCH1. NOTES: added after new annotation (PR #142)
- dTTP [extracellular] <=> dTTP [cytoplasm]. dTTP uniport, no gene assigned.
- dTTP + H2O => diphosphate + dTMP + H+ in the cytoplasm. dTTP diphosphohydrolase (EC 3.6.1.9), encoded by HAM1. NOTES: added after new annotation (PR #142)
- dTMP + H2O => phosphate + thymidine in the cytoplasm. 5'-nucleotidase (dTMP), no gene assigned.
- ATP + thymidine => ADP + dTMP + H+ in the cytoplasm. thymidine kinase (ATP:thymidine), no gene assigned.
- thymidine [extracellular] <=> thymidine [cytoplasm]. thymidine transport, no gene assigned.
- dUDP [cytoplasm] <=> dUDP [nucleus]. dUDP diffusion, no gene assigned.
- farnesyl diphosphate [cytoplasm] <=> farnesyl diphosphate [mitochondrion]. farnesyl diphosphate transport, no gene assigned.
- myristate [extracellular] <=> myristate [cytoplasm]. myristate (n-C14:0) transport, no gene assigned.
- myristate [cytoplasm] <=> myristate [peroxisome]. fatty acid transport, encoded by PXA2 and PXA1.
- myristate [cytoplasm] <=> myristate [endoplasmic reticulum membrane]. myristate transport, cytoplasm-ER membrane, no gene assigned.
- myristate [endoplasmic reticulum membrane] <=> myristate [lipid particle]. myristate transport, ER membrane-lipid particle, no gene assigned.
- ATP + FMN + H+ => diphosphate + FAD in the mitochondrion. FMN adenylyltransferase, encoded by FAD1.
- formate [mitochondrion] => formate [cytoplasm]. formate transport, no gene assigned.
- formate [extracellular] <=> formate [cytoplasm]. formate transport, encoded by AQR1.
- ATP + D-fructose 1-phosphate => ADP + D-fructose 1,6-bisphosphate + H+ in the cytoplasm. fructose-1-phosphate kinase, no gene assigned.
- GDP [Golgi] <=> GDP [cytoplasm]. GDP transport, no gene assigned.
- GDP [cytoplasm] <=> GDP [nucleus]. GDP transport, no gene assigned.
- glycerol 3-phosphate [cytoplasm] <=> glycerol 3-phosphate [mitochondrion]. glycerol-3-phosphate shuttle, no gene assigned.
- glycerol 3-phosphate [mitochondrion] <=> glycerol 3-phosphate [mitochondrial membrane]. glycerol 3-phosphate transport, mitochondrion-mitochondrial membrane, no gene assigned.
- guanosine [extracellular] => guanosine [cytoplasm]. guanosine transport, no gene assigned.
- ATP + guanosine => ADP + GMP + H+ in the cytoplasm. guanosine kinase, no gene assigned.
- guanosine [cytoplasm] => guanosine [mitochondrion]. guanosine transport, no gene assigned.
- H+ [extracellular] => H+ [cytoplasm]. H+ diffusion, no gene assigned.
- H+ [cytoplasm] <=> H+ [endoplasmic reticulum]. H+ diffusion, no gene assigned.
- H+ [cytoplasm] <=> H+ [Golgi]. H+ diffusion, no gene assigned.
- H+ [cytoplasm] <=> H+ [lipid particle]. H+ diffusion, no gene assigned.
- H+ [cytoplasm] <=> H+ [nucleus]. H+ diffusion, no gene assigned.
- H+ [cytoplasm] <=> H+ [peroxisome]. H+ diffusion, no gene assigned.
- H+ [cytoplasm] <=> H+ [vacuole]. H+ diffusion, no gene assigned.
- palmitate [extracellular] <=> palmitate [cytoplasm]. hexadecanoate (n-C16:0) transport, no gene assigned.
- palmitate => 0.255421 fatty acid backbone + 0.256429 C16:0 chain in the cytoplasm. palmitate [cytoplasm] SLIME rxn, no gene assigned. NOTES: pseudo-reaction part of the SLIMEr formalism (PR #112); units in mg/gDWh
- palmitate [cytoplasm] <=> palmitate [peroxisome]. fatty acid transport, encoded by PXA2 and PXA1.
- palmitate [cytoplasm] <=> palmitate [endoplasmic reticulum membrane]. palmitate transport, cytoplasm-ER membrane, no gene assigned.
- palmitate [cytoplasm] <=> palmitate [lipid particle]. hexadecanoate (n-C16:0) transport, cytoplasm-lipid particle, no gene assigned.
- palmitate [cell envelope] <=> palmitate [cytoplasm]. palmitate transport, cell envelope-cytoplasm, no gene assigned.
- palmitate [mitochondrial membrane] <=> palmitate [cytoplasm]. palmitate transport, mitochondrial membrane-cytoplasm, no gene assigned.
- palmitoleate [extracellular] <=> palmitoleate [cytoplasm]. hexadecenoate (n-C16:1) transport, no gene assigned.
- palmitoleate => 0.253405 fatty acid backbone + 0.254413 C16:1 chain in the cytoplasm. palmitoleate [cytoplasm] SLIME rxn, no gene assigned. NOTES: pseudo-reaction part of the SLIMEr formalism (PR #112); units in mg/gDWh
- palmitoleate [cytoplasm] <=> palmitoleate [peroxisome]. fatty acid transport, no gene assigned.
- palmitoleate [cytoplasm] <=> palmitoleate [endoplasmic reticulum membrane]. palmitoleate transport, cytoplasm-ER membrane, no gene assigned.
- palmitoleate [cytoplasm] <=> palmitoleate [lipid particle]. hexadecenoate (n-C16:1) transport, cytoplasm-lipid particle, no gene assigned.
- palmitoleate [cell envelope] <=> palmitoleate [cytoplasm]. palmitoleate transport, cell envelope-cytoplasm, no gene assigned.
- hydrogen peroxide [cytoplasm] <=> hydrogen peroxide [nucleus]. hydrogen peroxide transport, no gene assigned.
- 3-hydroxy-3-methylglutaryl-CoA [cytoplasm] <=> 3-hydroxy-3-methylglutaryl-CoA [mitochondrion]. hydroxymethylglutaryl-CoA transport, no gene assigned.
- hypoxanthine [extracellular] <=> hypoxanthine [cytoplasm]. hypoxanthine transport, no gene assigned.
- indol-3-ylacetaldehyde [cytoplasm] <=> indol-3-ylacetaldehyde [mitochondrion]. indole-3-acetaldehyde transport, no gene assigned.
- indol-3-ylacetaldehyde [cytoplasm] <=> indol-3-ylacetaldehyde [extracellular]. indole-3-acetaldehyde transport, no gene assigned.
- inosine [extracellular] => inosine [cytoplasm]. inosine transport, no gene assigned.
- ATP + inosine => ADP + H+ + IMP in the cytoplasm. insosine kinase, no gene assigned.
- 1-pyrroline-3-hydroxy-5-carboxylic acid + H+ + H2O => L-4-hydroxyglutamic semialdehyde in the mitochondrion. L-1-pyrroline-3-hydroxy-5-carboxylate spontaneous conversion to L-4-hydroxyglutamate semialdehyde, no gene assigned.
- H+ + L-2-amino-3-oxobutanoate => aminoacetone + CO2 in the cytoplasm. L-2-amino-3-oxobutanoate decarboxylation (spontaneous), no gene assigned.
- aminoacetone + H2O + oxygen => ammonium + hydrogen peroxide + methylglyoxal in the cytoplasm. Aminoacetone:oxygen oxidoreductase(deaminating)(flavin-containing), no gene assigned.
- L-arabinitol [extracellular] <=> L-arabinitol [cytoplasm]. L-arabinitol transport, no gene assigned.
- L-arabinitol + NAD => H+ + NADH + L-xylulose in the cytoplasm. L-arabinitol:NAD+ 4-oxidoreductase (L-xylulose-forming) (EC 1.1.1.12), no gene assigned. NOTES: added after the Biolog update (PR #149); rhea:16381;D-arabinose_C Source
- L-arabinose [extracellular] <=> L-arabinose [cytoplasm]. L-arabinoase transport, encoded by Tetrapisispora_blattae@Seq_1400 or HXT7 or HXT4.
- (R)-carnitine [mitochondrion] => (R)-carnitine [cytoplasm]. L-carnitine transport, encoded by CRC1.
- erythro-4-hydroxy-L-glutamic acid [cytoplasm] <=> erythro-4-hydroxy-L-glutamic acid [mitochondrion]. L-erythro-4-hydroxyglutamate transport, no gene assigned.
- erythro-4-hydroxy-L-glutamic acid [cytoplasm] <=> erythro-4-hydroxy-L-glutamic acid [peroxisome]. L-erythro-4-hydroxyglutamate transport, no gene assigned.
- L-glutamic 5-semialdehyde <=> 1-pyrroline-5-carboxylate + H+ + H2O in the cytoplasm. L-glutamate 5-semialdehyde dehydratase, no gene assigned.
- L-homoserine [extracellular] <=> L-homoserine [cytoplasm]. L-homoserine transport, no gene assigned.
- L-isoleucine [mitochondrion] => L-isoleucine [cytoplasm]. L-isoleucine transport, no gene assigned.
- L-glucitol [extracellular] <=> L-glucitol [cytoplasm]. L-sorbitol transport, encoded by HXT15 or HXT13 or HXT16 or HXT17.
- L-sorbose [extracellular] <=> L-sorbose [cytoplasm]. L-sorbose transport, encoded by Tetrapisispora_blattae@Seq_1400 or HXT15 or HXT7 or HXT6 or HXT3 or HXT13 or HXT10 or HXT4 or HXT1 or HXT5 or HXT8 or HXT9 or HXT16 or HXT2 or HXT17 or HXT11.
- mannan [cytoplasm] <=> mannan [endoplasmic reticulum]. mannan transport, no gene assigned.
- NADPH [cytoplasm] <=> NADPH [endoplasmic reticulum]. NADPH transport, no gene assigned.
- ammonium [cytoplasm] <=> ammonium [mitochondrion]. NH3 transport, no gene assigned.
- NMN [extracellular] => NMN [cytoplasm]. NMN transport, no gene assigned.
- NMN [cytoplasm] <=> NMN [nucleus]. NMN transport, no gene assigned.
- NMN [cytoplasm] <=> NMN [peroxisome]. NMN transport, no gene assigned.
- oxygen [cytoplasm] <=> oxygen [endoplasmic reticulum]. O2 transport, no gene assigned.
- oxygen [cytoplasm] <=> oxygen [mitochondrion]. O2 transport, no gene assigned.
- oxygen [extracellular] <=> oxygen [cytoplasm]. O2 transport, no gene assigned.
- oxygen [cytoplasm] <=> oxygen [peroxisome]. O2 transport, no gene assigned.
- stearate [extracellular] <=> stearate [cytoplasm]. octadecanoate (n-C18:0) transport, no gene assigned.
- stearate [cytoplasm] <=> stearate [peroxisome]. octadecanoate (n-C18:0) transport, encoded by PXA2 and PXA1.
- stearate => 0.283475 fatty acid backbone + 0.284483 C18:0 chain in the cytoplasm. stearate [cytoplasm] SLIME rxn, no gene assigned. NOTES: pseudo-reaction part of the SLIMEr formalism (PR #112); units in mg/gDWh
- stearate [cytoplasm] <=> stearate [endoplasmic reticulum membrane]. stearate transport, cytoplasm-ER membrane, no gene assigned.
- stearate [cytoplasm] <=> stearate [lipid particle]. octadecanoate (n-C18:0) transport, cytoplasm-lipid particle, no gene assigned.
- stearate [cell envelope] <=> stearate [cytoplasm]. stearate transport, cell envelope-cytoplasm, no gene assigned.
- stearate [mitochondrial membrane] <=> stearate [cytoplasm]. stearate transport, mitochondrial membrane-cytoplasm, no gene assigned.
- palmitoyl-CoA [cytoplasm] <=> palmitoyl-CoA [endoplasmic reticulum]. palmitoyl-CoA transport, no gene assigned.
- adenosine 3',5'-bismonophosphate [extracellular] <=> adenosine 3',5'-bismonophosphate [cytoplasm]. PAP uniport, no gene assigned.
- phenylacetaldehyde [cytoplasm] <=> phenylacetaldehyde [extracellular]. phenylacetaldehyde transport, no gene assigned.
- phenylacetaldehyde [cytoplasm] <=> phenylacetaldehyde [mitochondrion]. phenylacetaldehyde transport, no gene assigned.
- phosphate [cytoplasm] <=> phosphate [vacuole]. phosphate transport, encoded by PHO91.